MapMan bin: Lipid metabolism > lipid degradation > glycerol metabolism > NAD-dependent glycerol-3-phosphate dehydrogenase
Species: Digitaria exilis
Database: MapMan bin assignment (PLAZA 5.0)
Identifier: 5.7.4.3
Parent bin: Lipid metabolism > lipid degradation > glycerol metabolism

Genes assigned to this bin (6):
Dexi5B01G0030160, Dexi3A01G0019980, Dexi5A01G0029830, Dexi5B01G0038200, Dexi3B01G0020590, Dexi5A01G0038310
